Organism: Sporocytophaga myxococcoides. Proteins placed by automatic annotation (unreviewed entries).

Sub-pathway: IMP from 5-formamido-1-(5-phospho-D-ribosyl)imidazole-4-carboxamide
Step 1 of 1: IMP cyclohydrolase (EC 3.5.4.10); phosphoribosylaminoimidazolecarboxamide formyltransferase (EC 2.1.2.3). Genes: purH (MYP_4800, A0A098LKS5)
  IMP + H2O = 5-formamido-1-(5-phospho-D-ribosyl)imidazole-4-carboxamide [RHEA:18445]
  (6R)-10-formyltetrahydrofolate + 5-amino-1-(5-phospho-beta-D-ribosyl)imidazole-4-carboxamide = 5-formamido-1-(5-phospho-D-ribosyl)imidazole-4-carboxamide + (6S)-5,6,7,8-tetrahydrofolate [RHEA:22192]

Sub-pathway: N(1)-(5-phospho-D-ribosyl)glycinamide from 5-phospho-alpha-D-ribose 1-diphosphate
Step 2 of 2: phosphoribosylamine--glycine ligase (EC 6.3.4.13). Genes: purD (MYP_4537, A0A098LLV9)
  5-phospho-beta-D-ribosylamine + glycine + ATP = N(1)-(5-phospho-beta-D-ribosyl)glycinamide + ADP + phosphate + H(+) [RHEA:17453]

Sub-pathway: N(2)-formyl-N(1)-(5-phospho-D-ribosyl)glycinamide from N(1)-(5-phospho-D-ribosyl)glycinamide (10-formyl THF route)
Step 1 of 1: phosphoribosylglycinamide formyltransferase 1 (EC 2.1.2.2). Genes: purN (MYP_4799, A0A098LM50)
  N(1)-(5-phospho-beta-D-ribosyl)glycinamide + (6R)-10-formyltetrahydrofolate = N(2)-formyl-N(1)-(5-phospho-beta-D-ribosyl)glycinamide + (6S)-5,6,7,8-tetrahydrofolate + H(+) [RHEA:15053]

Sub-pathway: 5-amino-1-(5-phospho-D-ribosyl)imidazole from N(2)-formyl-N(1)-(5-phospho-D-ribosyl)glycinamide
Step 1 of 2: phosphoribosylformylglycinamidine synthase (EC 6.3.5.3). Genes: purL (MYP_1467, A0A098LCX0)
  N(2)-formyl-N(1)-(5-phospho-beta-D-ribosyl)glycinamide + L-glutamine + ATP + H2O = 2-formamido-N(1)-(5-O-phospho-beta-D-ribosyl)acetamidine + L-glutamate + ADP + phosphate + H(+) [RHEA:17129]
Step 2 of 2: phosphoribosylformylglycinamidine cyclo-ligase (EC 6.3.3.1). Genes: MYP_952 (A0A098LA01)
  2-formamido-N(1)-(5-O-phospho-beta-D-ribosyl)acetamidine + ATP = 5-amino-1-(5-phospho-beta-D-ribosyl)imidazole + ADP + phosphate + H(+) [RHEA:23032]

Sub-pathway: 5-amino-1-(5-phospho-D-ribosyl)imidazole-4-carboxylate from 5-amino-1-(5-phospho-D-ribosyl)imidazole (N5-CAIR route)
Step 1 of 2: 5-(carboxyamino)imidazole ribonucleotide synthase (EC 6.3.4.18). Genes: purK (MYP_1802, A0A098LDP9)
  5-amino-1-(5-phospho-beta-D-ribosyl)imidazole + hydrogencarbonate + ATP = 5-carboxyamino-1-(5-phospho-D-ribosyl)imidazole + ADP + phosphate + 2 H(+) [RHEA:19317]
Step 2 of 2: 5-(carboxyamino)imidazole ribonucleotide mutase (EC 5.4.99.18). Genes: purE (MYP_1803, A0A098LC85)
  5-carboxyamino-1-(5-phospho-D-ribosyl)imidazole + H(+) = 5-amino-1-(5-phospho-D-ribosyl)imidazole-4-carboxylate [RHEA:13193]

Sub-pathway: 5-amino-1-(5-phospho-D-ribosyl)imidazole-4-carboxamide from 5-amino-1-(5-phospho-D-ribosyl)imidazole-4-carboxylate
Step 1 of 2: phosphoribosylaminoimidazolesuccinocarboxamide synthase (EC 6.3.2.6). Genes: purC (MYP_4915, A0A098LME1)
  5-amino-1-(5-phospho-D-ribosyl)imidazole-4-carboxylate + L-aspartate + ATP = (2S)-2-[5-amino-1-(5-phospho-beta-D-ribosyl)imidazole-4-carboxamido]succinate + ADP + phosphate + 2 H(+) [RHEA:22628]
Step 2 of 2: adenylosuccinate lyase (EC 4.3.2.2). Genes: MYP_3395 (A0A098LGP6)
  N(6)-(1,2-dicarboxyethyl)-AMP = fumarate + AMP [RHEA:16853]
  (2S)-2-[5-amino-1-(5-phospho-beta-D-ribosyl)imidazole-4-carboxamido]succinate = 5-amino-1-(5-phospho-beta-D-ribosyl)imidazole-4-carboxamide + fumarate [RHEA:23920]

Sub-pathway: formate from 10-formyl-5,6,7,8-tetrahydrofolate
Step 1 of 1: formyltetrahydrofolate deformylase (EC 3.5.1.10). Genes: purU (MYP_1967, A0A098LEA2)
  (6R)-10-formyltetrahydrofolate + H2O = (6S)-5,6,7,8-tetrahydrofolate + formate + H(+) [RHEA:19833]

Pathway: IMP biosynthesis via de novo pathway (purine metabolism) in Sporocytophaga myxococcoides.
